Sulfoquinovose metabolism - Novosphingobium decolorationis
KEGG pathway ndr00566
Organism: Novosphingobium decolorationis (Prokaryotes > Bacteria > Alphaproteobacteria > Novosphingobium)
The steps and any description are KEGG's general ones. This genome's genes are matched to them by orthology.
Only part of this genome's gene assignments is listed here.

## Reactions
  Links (R)-2,3-Dihydroxypropane-1-sulfonate and (2R)-3-Sulfolactate. (R)-2,3-Dihydroxypropane-1-sulfonate + 2 NAD+ + H2O <=> (2R)-3-Sulfolactate + 2 NADH + 2 H+ (R09545, EC 1.1.1.308). Catalysed by sulfopropanediol 3-dehydrogenase: hisD (HT578_09325).
  (2R)-3-Sulfolactate <=> 3-Sulfopyruvate. (2R)-3-Sulfolactate + NAD+ <=> 3-Sulfopyruvate + NADH + H+ (R07136, EC 1.1.1.37). Catalysed by malate dehydrogenase: mdh (HT578_19445).
